Photosynthesis > photophosphorylation > photosystem I > PS-I complex > component PsaL
Malus domestica, MapMan bin assignment (PLAZA 5.0)

Identifier: 1.1.4.2.12
Parent bin: Photosynthesis > photophosphorylation > photosystem I > PS-I complex

Genes assigned to this bin (3):
- MD04G1204600
- MD04G1244400
- MD12G1260300
